Pathway: alpha-Linolenic acid metabolism - Paracoccus zhejiangensis
KEGG pathway pzh00592
Organism: Paracoccus zhejiangensis (Prokaryotes > Bacteria > Alphaproteobacteria > Paracoccus)
Derived from the reference map by orthology, which does not show that the pathway is active here.
Class: Metabolism > Lipid metabolism

[Reactions]
  3-Oxo-OPC8-CoA => OPC6-CoA. OPC6-CoA + Acetyl-CoA <=> CoA + 3-Oxo-OPC8-CoA (R07891, EC 2.3.1.16). Catalysed by acetyl-CoA acyltransferase: CX676_20655.
  3-Oxo-OPC6-CoA => OPC4-CoA. OPC4-CoA + Acetyl-CoA <=> CoA + 3-Oxo-OPC6-CoA (R07895, EC 2.3.1.16). Catalysed by acetyl-CoA acyltransferase: CX676_20655.
  3-Oxo-OPC4-CoA => (+)-7-Isojasmonic acid CoA. (+)-7-Isojasmonic acid CoA + Acetyl-CoA <=> CoA + 3-Oxo-OPC4-CoA (R07899, EC 2.3.1.16). Catalysed by acetyl-CoA acyltransferase: CX676_20655.
